# Plant reproduction > embryogenesis

Organism: Chenopodium quinoa
Source: MapMan bin assignment (MapMan store resource 546)

Plant reproduction > embryogenesis > regulatory protein (ZIX) (2):
aur62004280-ra, aur62033377-ra

Plant reproduction > embryogenesis > regulatory protein (RSY3) (2):
- aur62010999-ra
- aur62021510-ra

Plant reproduction > embryogenesis > regulatory protein (Emb506) (2):
- aur62021431-ra
- aur62010918-ra

Identifier: 28.4
Parent bin: Plant reproduction
Child terms with annotated genes: Plant reproduction > embryogenesis > regulatory protein (ZIX) (2); Plant reproduction > embryogenesis > regulatory protein (RSY3) (2); Plant reproduction > embryogenesis > regulatory protein (Emb506) (2)
